Peptidoglycan biosynthesis in Streptomyces phaeolivaceus

Class: Cell wall biogenesis. Proteins placed by automatic annotation (unreviewed entries).

Member: D-alanine--D-alanine ligase (EC 6.3.2.4). Genes: ddl (F9278_35210, A0A5P8KC33)
  2 D-alanine + ATP = D-alanyl-D-alanine + ADP + phosphate + H(+) [RHEA:11224]
Member: UDP-N-acetylmuramate dehydrogenase (EC 1.3.1.98). Genes: murB (F9278_30465, A0A5P8K9R4)
  UDP-N-acetyl-alpha-D-muramate + NADP(+) = UDP-N-acetyl-3-O-(1-carboxyvinyl)-alpha-D-glucosamine + NADPH + H(+) [RHEA:12248]
Member: UDP-N-acetylmuramoyl-L-alanine--D-glutamate ligase (EC 6.3.2.9). Genes: murD (F9278_10735, A0A5P8K035)
  UDP-N-acetyl-alpha-D-muramoyl-L-alanine + D-glutamate + ATP = UDP-N-acetyl-alpha-D-muramoyl-L-alanyl-D-glutamate + ADP + phosphate + H(+) [RHEA:16429]
Member: UDP-N-acetylglucosamine 1-carboxyvinyltransferase (EC 2.5.1.7). Genes: murA (F9278_17755, A0A5P8K404)
  phosphoenolpyruvate + UDP-N-acetyl-alpha-D-glucosamine = UDP-N-acetyl-3-O-(1-carboxyvinyl)-alpha-D-glucosamine + phosphate [RHEA:18681]
Member: UDP-N-acetylmuramate--L-alanine ligase (EC 6.3.2.8). Genes: murC (F9278_37795, A0A5P8KDA1)
  UDP-N-acetyl-alpha-D-muramate + L-alanine + ATP = UDP-N-acetyl-alpha-D-muramoyl-L-alanine + ADP + phosphate + H(+) [RHEA:23372]
Member: UDP-N-acetylmuramoyl-L-alanyl-D-glutamate--2,6-diaminopimelate ligase (EC 6.3.2.13). Genes: murE (F9278_10750, A0A5P8K1H2)
  UDP-N-acetyl-alpha-D-muramoyl-L-alanyl-D-glutamate + meso-2,6-diaminopimelate + ATP = UDP-N-acetyl-alpha-D-muramoyl-L-alanyl-gamma-D-glutamyl-meso-2,6-diaminopimelate + ADP + phosphate + H(+) [RHEA:23676]
Member: UDP-N-acetylmuramoyl-tripeptide--D-alanyl-D-alanine ligase (EC 6.3.2.10). Genes: murF (F9278_10745, A0A5P8K1X1)
  D-alanyl-D-alanine + UDP-N-acetyl-alpha-D-muramoyl-L-alanyl-gamma-D-glutamyl-meso-2,6-diaminopimelate + ATP = UDP-N-acetyl-alpha-D-muramoyl-L-alanyl-gamma-D-glutamyl-meso-2,6-diaminopimeloyl-D-alanyl-D-alanine + ADP + phosphate + H(+) [RHEA:28374]
Member: phospho-N-acetylmuramoyl-pentapeptide-transferase (EC 2.7.8.13). Genes: mraY (F9278_01815, A0A5P8JVW2), mraY (F9278_10740, A0A5P8K0Q4)
  UDP-N-acetyl-alpha-D-muramoyl-L-alanyl-gamma-D-glutamyl-meso-2,6-diaminopimeloyl-D-alanyl-D-alanine + di-trans,octa-cis-undecaprenyl phosphate = di-trans,octa-cis-undecaprenyl diphospho-N-acetyl-alpha-D-muramoyl-L-alanyl-D-glutamyl-meso-2,6-diaminopimeloyl-D-alanyl-D-alanine + UMP [RHEA:28386]
Member: undecaprenyldiphospho-muramoylpentapeptide beta-N-acetylglucosaminyltransferase (EC 2.4.1.227). Genes: murG (F9278_10725, A0A5P8K019)
  di-trans,octa-cis-undecaprenyl diphospho-N-acetyl-alpha-D-muramoyl-L-alanyl-D-glutamyl-meso-2,6-diaminopimeloyl-D-alanyl-D-alanine + UDP-N-acetyl-alpha-D-glucosamine = di-trans,octa-cis-undecaprenyl diphospho-[N-acetyl-alpha-D-glucosaminyl-(1->4)]-N-acetyl-alpha-D-muramoyl-L-alanyl-D-glutamyl-meso-2,6-diaminopimeloyl-D-alanyl-D-alanine + UDP + H(+) [RHEA:31227]
Member: lipid II isoglutaminyl synthase (glutamine-hydrolyzing) (EC 6.3.5.13); glutaminase (EC 3.5.1.2). Genes: gatD (F9278_05620, A0A5P8JZB4)
  beta-D-GlcNAc-(1->4)-Mur2Ac(oyl-L-Ala-gamma-D-Glu-L-Lys-D-Ala-D-Ala)-di-trans,octa-cis-undecaprenyl diphosphate + L-glutamine + ATP + H2O = beta-D-GlcNAc-(1->4)-Mur2Ac(oyl-L-Ala-D-isoglutaminyl-L-Lys-D-Ala-D-Ala)-di-trans,octa-cis-undecaprenyl diphosphate + L-glutamate + ADP + phosphate + H(+) [RHEA:57928]
  L-glutamine + H2O = L-glutamate + NH4(+) [RHEA:15889]
Member: lipid II isoglutaminyl synthase (glutamine-hydrolyzing) (EC 6.3.5.13). Genes: murT (F9278_05615, A0A5P8JY57)
  beta-D-GlcNAc-(1->4)-Mur2Ac(oyl-L-Ala-gamma-D-Glu-L-Lys-D-Ala-D-Ala)-di-trans,octa-cis-undecaprenyl diphosphate + L-glutamine + ATP + H2O = beta-D-GlcNAc-(1->4)-Mur2Ac(oyl-L-Ala-D-isoglutaminyl-L-Lys-D-Ala-D-Ala)-di-trans,octa-cis-undecaprenyl diphosphate + L-glutamate + ADP + phosphate + H(+) [RHEA:57928]
  beta-D-GlcNAc-(1->4)-Mur2Ac(oyl-L-Ala-gamma-D-Glu-L-Lys-D-Ala-D-Ala)-di-trans,octa-cis-undecaprenyl diphosphate + ATP = beta-D-GlcNAc-(1->4)-Mur2Ac(oyl-L-Ala-gamma-D-O-P-Glu-L-Lys-D-Ala-D-Ala)-di-trans,octa-cis-undecaprenyl diphosphate + ADP [RHEA:59488]
  beta-D-GlcNAc-(1->4)-Mur2Ac(oyl-L-Ala-gamma-D-O-P-Glu-L-Lys-D-Ala-D-Ala)-di-trans,octa-cis-undecaprenyl diphosphate + NH4(+) = beta-D-GlcNAc-(1->4)-Mur2Ac(oyl-L-Ala-D-isoglutaminyl-L-Lys-D-Ala-D-Ala)-di-trans,octa-cis-undecaprenyl diphosphate + phosphate + H(+) [RHEA:57932]
Other members. Genes: F9278_11110 (A0A5P8K126), F9278_19630 (A0A5P8K470), F9278_24820 (A0A5P8K728), F9278_24810 (A0A5P8K7Q3), F9278_31870 (A0A5P8KB10), F9278_34310 (A0A5P8KCA3), F9278_34315 (A0A5P8KD00), F9278_43595 (A0A5P8KGN4), F9278_24840 (A0A5P8KIE1), F9278_31565 (A0A5P8KJF5)
